5-phospho-alpha-D-ribose 1-diphosphate biosynthesis in Peribacillus muralis

Class: Metabolic intermediate biosynthesis. Proteins placed by automatic annotation (unreviewed entries).

Sub-pathway: 5-phospho-alpha-D-ribose 1-diphosphate from D-ribose 5-phosphate (route I)
Step 1 of 1: ribose-phosphate diphosphokinase (EC 2.7.6.1). Genes: prs (ABE28_000230, A0A1B3XHT6)
  D-ribose 5-phosphate + ATP = 5-phospho-alpha-D-ribose 1-diphosphate + AMP + H(+) [RHEA:15609]

Not placed at a step:
Member: phosphopentomutase (EC 5.4.2.7). Genes: deoB (ABE28_014630, A0A1B3XQZ1)
  2-deoxy-alpha-D-ribose 1-phosphate = 2-deoxy-D-ribose 5-phosphate [RHEA:27658]
  alpha-D-ribose 1-phosphate = D-ribose 5-phosphate [RHEA:18793]
